EMBL GEMs Natribacillus halophilus DSM 21771: Arginine and proline metabolism
Organism: Natribacillus halophilus DSM 21771
23 reactions and 29 genes.
The model file names no subsystems; reactions are grouped by the subsystem or pathway that their identifiers have in BiGG, VMH, KEGG or MetaCyc, so a group may be only a fragment of its pathway.

1. Acetylornithine transaminase, EC 2.6.1.11
   N2-Acetyl-L-ornithine + 2-Oxoglutarate <-> N-Acetyl-L-glutamate 5-semialdehyde + L-Glutamate  (cytosol)
   Genes: WP_090396564.1

2. N-acetyl-g-glutamyl-phosphate reductase, EC 1.2.1.38
   N-Acetyl-L-glutamate 5-semialdehyde + NADP+ + Phosphate <-> N-Acetyl-L-glutamyl 5-phosphate + H+ + NADPH  (cytosol)
   Genes: WP_090396570.1

3. N-acetylglutamate synthase, EC 2.3.1.1
   Acetyl-CoA + L-Glutamate -> N-Acetyl-L-glutamate + CoA + H+  (cytosol)
   Genes: WP_090396568.1

4. Acetylglutamate kinase, EC 2.7.2.8
   N-Acetyl-L-glutamate + ATP -> N-Acetyl-L-glutamyl 5-phosphate + ADP  (cytosol)
   Genes: WP_090396566.1

5. Glutamate 5-kinase, EC 2.7.2.11
   ATP + L-Glutamate -> ADP + L-Glutamate 5-phosphate  (cytosol)
   Genes: WP_090397261.1

6. Glutamate-5-semialdehyde dehydrogenase, EC 1.2.1.41
   L-Glutamate 5-phosphate + H+ + NADPH -> L-Glutamate 5-semialdehyde + NADP+ + Phosphate  (cytosol)
   Genes: WP_090397259.1

7. L-glutamate 5-semialdehyde dehydratase (spontaneous)
   L-Glutamate 5-semialdehyde -> 1-Pyrroline-5-carboxylate + H+ + H2O  (cytosol)
   Genes: none (spontaneous)

8. 1-pyrroline-5-carboxylate dehydrogenase, EC 1.5.1.12
   1-Pyrroline-5-carboxylate + 2 H2O + NAD+ -> L-Glutamate + H+ + NADH  (cytosol)
   Genes: WP_090398405.1

9. Pyrroline-5-carboxylate reductase, EC 1.5.1.2
   1-Pyrroline-5-carboxylate + 2 H+ + NADPH -> NADP+ + L-Proline  (cytosol)
   Genes: WP_090395854.1 or WP_090397258.1

10. Proline dehydrogenase, EC 1.5.99.8
   FAD + L-Proline -> 1-Pyrroline-5-carboxylate + FADH2 + H+  (cytosol)
   Genes: WP_090398403.1

11. Agmatinase, EC 3.5.3.11
   Agmatine + H2O -> Putrescine + Urea  (cytosol)
   Genes: WP_090398477.1 or WP_090399364.1

12. Putrescine Transaminase, EC 2.6.1.82
   2-Oxoglutarate + Putrescine -> 4-Aminobutanal + L-Glutamate  (cytosol)

13. Aminobutyraldehyde dehydrogenase, EC 1.2.1.3
   4-Aminobutanal + H2O + NAD+ -> 4-Aminobutanoate + 2 H+ + NADH  (cytosol)
   Genes: WP_090395893.1 or WP_090397638.1

14. 4-aminobutyrate transaminase, EC 2.6.1.19
   4-Aminobutanoate + 2-Oxoglutarate -> L-Glutamate + Succinic semialdehyde  (cytosol)
   Genes: WP_090398468.1

15. Succinate-semialdehyde dehydrogenase (NAD), EC 1.2.1.24
   H2O + NAD+ + Succinic semialdehyde -> 2 H+ + NADH + Succinate  (cytosol)
   Genes: WP_090398470.1 or WP_090398595.1

16. Succinate-semialdehyde dehydrogenase (NADP), EC 1.2.1.79
   H2O + NADP+ + Succinic semialdehyde -> 2 H+ + NADPH + Succinate  (cytosol)
   Genes: WP_090396473.1 or WP_090397440.1 or WP_090398470.1

17. Aminopeptidase (pro-gly)
   H2O + L-Prolinylglycine -> Glycine + L-Proline  (cytosol)
   Genes: WP_090399600.1

18. Carbamoyl-phosphate synthase (glutamine-hydrolysing), EC 6.3.5.5
   2 ATP + L-Glutamine + H2O + Bicarbonate -> 2 ADP + Carbamoyl phosphate + L-Glutamate + 2 H+ + Phosphate  (cytosol)
   Genes: WP_090396561.1 and WP_090396562.1

19. Ornithine carbamoyltransferase, EC 2.1.3.3
   Carbamoyl phosphate + Ornithine <-> L-Citrulline + H+ + Phosphate  (cytosol)
   Genes: WP_090396560.1

20. Argininosuccinate synthase, EC 6.3.4.5
   L-Aspartate + ATP + L-Citrulline -> AMP + N(omega)-(L-Arginino)succinate + H+ + Diphosphate  (cytosol)
   Genes: WP_090398189.1

21. Argininosuccinate lyase, EC 4.3.2.1
   N(omega)-(L-Arginino)succinate <-> L-Arginine + Fumarate  (cytosol)
   Genes: WP_090397958.1

22. Ornithine cyclodeaminase, EC 4.3.1.12
   Ornithine -> Ammonium + L-Proline  (cytosol)
   Genes: WP_090398478.1 or WP_090399431.1 or WP_090400012.1

23. Ornithine transaminase, EC 2.6.1.13
   2-Oxoglutarate + Ornithine -> L-Glutamate + L-Glutamate 5-semialdehyde  (cytosol)
   Genes: WP_090395776.1